# C5-Branched dibasic acid metabolism - Cellulomonas xiejunii
KEGG pathway cxie00660
Organism: Cellulomonas xiejunii (Prokaryotes > Bacteria > Actinomycetota > Cellulomonas)
Genes are placed on KEGG's reference pathway by orthology. The organism may not use every step.
Class: Metabolism > Carbohydrate metabolism

Isoleucine biosynthesis, pyruvate => 2-oxobutanoate (module M00535, partly present)
1) Pyruvate => (R)-2-Methylmalate. Reaction R07399. No gene is listed for this step.
2) (R)-2-Methylmalate <=> 2-Methylmaleate. (R)-2-Methylmalate <=> 2-Methylmaleate + H2O (R03896, EC 4.2.1.35). Catalysed by 3-isopropylmalate/(R)-2-methylmalate dehydratase large subunit: leuC (NP048_11675); 3-isopropylmalate/(R)-2-methylmalate dehydratase small subunit: leuD (NP048_11670).
3) 2-Methylmaleate <=> D-erythro-3-Methylmalate. 2-Methylmaleate + H2O <=> D-erythro-3-Methylmalate (R03898, EC 4.2.1.35). Catalysed by 3-isopropylmalate/(R)-2-methylmalate dehydratase large subunit: leuC; 3-isopropylmalate/(R)-2-methylmalate dehydratase small subunit: leuD.
4) D-erythro-3-Methylmalate <=> 2-Oxobutanoate. 2-Oxobutanoate + CO2 + NADH + H+ <=> D-erythro-3-Methylmalate + NAD+ (R00994, EC 1.1.1.85). Catalysed by 3-isopropylmalate dehydrogenase: NP048_05900.

Further reactions
Pyruvate => (S)-2-Acetolactate. (S)-2-Acetolactate + CO2 <=> 2 Pyruvate (R00226, EC 2.2.1.6). Catalysed by acetolactate synthase I/II/III large subunit: NP048_05880, NP048_12015; acetolactate synthase I/III small subunit: ilvN (NP048_05885).
Itaconate <=> Itaconyl-CoA. ATP + Itaconate + CoA <=> ADP + Orthophosphate + Itaconyl-CoA (R02404, EC 6.2.1.5). Catalysed by succinyl-CoA synthetase alpha subunit: sucD (NP048_12795); succinyl-CoA synthetase beta subunit: sucC (NP048_12800).

Compounds on the reference map, across all species
Pyruvate; Acetyl-CoA; L-Glutamate; 2-Oxoglutarate; Acetate; Glyoxylate; Propanoyl-CoA; 2-Oxobutanoate; cis-Aconitate; Itaconate; Itaconyl-CoA; 4-Methylene-L-glutamate; (R)-Acetoin; (3S)-Citramalyl-CoA; 4-Methylene-L-glutamine; Mesaconate; 2-Methylmaleate; trans-Aconitate; (R)-2-Methylmalate; (S)-2-Methylmalate; 2-Hydroxyglutarate; Propanoyl phosphate; L-threo-3-Methylaspartate; (S)-2-Acetolactate; L-erythro-3-Methylmalyl-CoA; 2-Methylfumaryl-CoA; L-threo-3-Methylmalate; Methyloxaloacetate; D-threo-3-Methylmalate; D-erythro-3-Methylmalate; Parapyruvate; 4-Hydroxy-4-methylglutamate; 4-Methylene-2-oxoglutarate; 4-Methyl-L-glutamate; 2-Hydroxyparaconate

Related pathways
Glycolysis / Gluconeogenesis; Citrate cycle (TCA cycle); Alanine, aspartate and glutamate metabolism; Valine, leucine and isoleucine biosynthesis; Pyruvate metabolism; Propanoate metabolism; Nicotinate and nicotinamide metabolism
